Pathway: Carbon fixation pathways in prokaryotes - Propioniciclava soli
KEGG pathway psoi00720
Organism: Propioniciclava soli (Prokaryotes > Bacteria > Actinomycetota > Propioniciclava)
Genes are placed on KEGG's reference pathway by orthology. The organism may not use every step.
Only part of this genome's gene assignments is listed here.
Class: Metabolism > Energy metabolism

Reactions
(S)-Methylmalonyl-CoA => (R)-Methylmalonyl-CoA. (R)-Methylmalonyl-CoA <=> (S)-Methylmalonyl-CoA (R02765, EC 5.1.99.1). Catalysed by methylmalonyl-CoA/ethylmalonyl-CoA epimerase: mce (PCC79_09490).
(R)-Methylmalonyl-CoA <=> Succinyl-CoA (R00833, EC 5.4.99.2). Catalysed by methylmalonyl-CoA mutase: scpA (PCC79_04615), mutA (PCC79_04620).
Succinate <=> Fumarate. Quinone + Succinate <=> Hydroquinone + Fumarate (R02164, EC 1.3.5.1). Catalysed by succinate dehydrogenase flavoprotein subunit: PCC79_05895.
Fumarate <=> (S)-Malate. (S)-Malate <=> Fumarate + H2O (R01082, EC 4.2.1.2). Catalysed by fumarate hydratase, class II: fumC (PCC79_13165).
Acetyl-CoA => Pyruvate. 2 Reduced ferredoxin + Acetyl-CoA + CO2 + 2 H+ <=> 2 Oxidized ferredoxin + Pyruvate + CoA (R01196, EC 1.2.7.1, 1.2.7.11). Catalysed by 2-oxoglutarate/2-oxoacid ferredoxin oxidoreductase subunit beta: PCC79_04345; pyruvate-ferredoxin/flavodoxin oxidoreductase: nifJ (PCC79_14720).
Acetyl-CoA => Pyruvate. Pyruvate + CoA + Oxidized flavodoxin <=> Acetyl-CoA + CO2 + Reduced flavodoxin (R10866, EC 1.2.8.1). Catalysed by pyruvate-ferredoxin/flavodoxin oxidoreductase: nifJ.
Pyruvate => Phosphoenolpyruvate. ATP + Pyruvate + Orthophosphate <=> AMP + Phosphoenolpyruvate + Diphosphate (R00206, EC 2.7.9.1). Catalysed by pyruvate, orthophosphate dikinase: ppdK (PCC79_03375).
Succinate => Succinyl-CoA. ATP + Succinate + CoA <=> ADP + Orthophosphate + Succinyl-CoA (R00405, EC 6.2.1.5). Catalysed by succinyl-CoA synthetase alpha subunit: sucD (PCC79_05290); succinyl-CoA synthetase beta subunit: sucC (PCC79_05285).
Succinyl-CoA => 2-Oxoglutarate. 2 Reduced ferredoxin + Succinyl-CoA + CO2 + 2 H+ <=> 2 Oxidized ferredoxin + 2-Oxoglutarate + CoA (R01197, EC 1.2.7.11, 1.2.7.3). Catalysed by 2-oxoglutarate/2-oxoacid ferredoxin oxidoreductase subunit beta: PCC79_04345.
Isocitrate => cis-Aconitate. Isocitrate <=> cis-Aconitate + H2O (R01900, EC 4.2.1.3). Catalysed by aconitate hydratase A / 2-methylisocitrate dehydratase: acnA (PCC79_07735).
cis-Aconitate => Citrate. Citrate <=> cis-Aconitate + H2O (R01325, EC 4.2.1.3). Catalysed by aconitate hydratase A / 2-methylisocitrate dehydratase: acnA.
Formate + Tetrahydrofolate => 10-Formyltetrahydrofolate. Tetrahydrofolate + Formate + ATP <=> ADP + Orthophosphate + 10-Formyltetrahydrofolate (R00943, EC 6.3.4.3). Catalysed by formate--tetrahydrofolate ligase: PCC79_04820.
Acetyl-CoA <=> Acetyl phosphate. Acetyl-CoA + Orthophosphate <=> CoA + Acetyl phosphate (R00230, EC 2.3.1.8). Catalysed by phosphate acetyltransferase: pta (PCC79_15690).

Modules complete in this genome
Phosphate acetyltransferase-acetate kinase pathway, acetyl-CoA => acetate (M00579)
